Pathway: Glycine, serine and threonine metabolism - Thermaerobacter sp. FW80
KEGG pathway thef00260
Organism: Thermaerobacter sp. FW80 (Prokaryotes > Bacteria > Clostridia > Thermaerobacter)
Projected from a reference pathway through KEGG orthologs, so not all of it need apply to this organism.
Class: Metabolism > Amino acid metabolism

Threonine biosynthesis, aspartate => homoserine => threonine (module M00018, complete in this genome)
Step 1: L-Aspartate => 4-Phospho-L-aspartate. ATP + L-Aspartate <=> ADP + 4-Phospho-L-aspartate (R00480, EC 2.7.2.4). Catalysed by aspartate kinase: E1B22_05550, dapG (E1B22_08845).
Step 2: 4-Phospho-L-aspartate => L-Aspartate 4-semialdehyde. L-Aspartate 4-semialdehyde + Orthophosphate + NADP+ <=> 4-Phospho-L-aspartate + NADPH + H+ (R02291, EC 1.2.1.11). Catalysed by aspartate-semialdehyde dehydrogenase: E1B22_08840.
Step 3: L-Aspartate 4-semialdehyde <=> L-Homoserine. L-Homoserine + NAD+ <=> L-Aspartate 4-semialdehyde + NADH + H+ (R01773, EC 1.1.1.3). Catalysed by homoserine dehydrogenase: E1B22_10070. Alternatively: L-Homoserine + NADP+ <=> L-Aspartate 4-semialdehyde + NADPH + H+ (R01775, EC 1.1.1.3). Catalysed by homoserine dehydrogenase: E1B22_10070.
Step 4: L-Homoserine => O-Phospho-L-homoserine. ATP + L-Homoserine <=> ADP + O-Phospho-L-homoserine (R01771, EC 2.7.1.39). Catalysed by homoserine kinase: thrB (E1B22_00185).
Step 5: O-Phospho-L-homoserine => L-Threonine. O-Phospho-L-homoserine + H2O <=> L-Threonine + Orthophosphate (R01466, EC 4.2.3.1). Catalysed by threonine synthase: E1B22_00190.

Glycine cleavage system (module M00621, complete in this genome)
Step 1: Glycine + Lipoylprotein <=> [Protein]-S8-aminomethyldihydrolipoyllysine + CO2 (R03425, EC 1.4.4.2). Catalysed by glycine cleavage system P protein (glycine dehydrogenase) subunit 1: E1B22_09610; glycine cleavage system P protein (glycine dehydrogenase) subunit 2: E1B22_09605.
Step 2: [Protein]-S8-aminomethyldihydrolipoyllysine + Tetrahydrofolate <=> Dihydrolipoylprotein + 5,10-Methylenetetrahydrofolate + Ammonia (R04125, EC 2.1.2.10). Catalysed by glycine cleavage system T protein (aminomethyltransferase): gcvT (E1B22_09620).
Step 3: Dihydrolipoylprotein => Lipoylprotein. Dihydrolipoylprotein + NAD+ <=> Lipoylprotein + NADH + H+ (R03815, EC 1.8.1.4). Catalysed by dihydrolipoyl dehydrogenase: E1B22_00500, lpdA (E1B22_11865).
Step 4: From the substrate of step 2: Glycine + Tetrahydrofolate => Ammonia + 5,10-Methylenetetrahydrofolate. Glycine + Tetrahydrofolate + NAD+ <=> 5,10-Methylenetetrahydrofolate + Ammonia + CO2 + NADH + H+ (R01221, EC 1.4.1.27). Catalysed by glycine cleavage system P protein (glycine dehydrogenase) subunit 1: E1B22_09610; glycine cleavage system P protein (glycine dehydrogenase) subunit 2: E1B22_09605; dihydrolipoyl dehydrogenase: E1B22_00500, lpdA; glycine cleavage system T protein (aminomethyltransferase): gcvT; glycine cleavage system H protein: gcvH (E1B22_09615).

Betaine degradation, bacteria, betaine => pyruvate (module M00975, partly present)
Step 1: Betaine => N,N-Dimethylglycine. Reaction R13016. No gene is listed for this step.
Step 2: N,N-Dimethylglycine => Sarcosine. Reaction R01564 or R01565 or R13028. No gene is listed for this step.
Step 3: Sarcosine => Glycine. Sarcosine + H2O + Oxygen <=> Glycine + Formaldehyde + Hydrogen peroxide (R00610, EC 1.5.3.1). Catalysed by sarcosine oxidase: solA (E1B22_06655).
Step 4: Glycine <=> L-Serine. 5,10-Methylenetetrahydrofolate + Glycine + H2O <=> Tetrahydrofolate + L-Serine (R00945, EC 2.1.2.1). Catalysed by glycine hydroxymethyltransferase: E1B22_07365.
Step 5: L-Serine => Pyruvate. L-Serine <=> Pyruvate + Ammonia (R00220, EC 4.3.1.19). Catalysed by threonine dehydratase: E1B22_03980.

Further reactions
* L-Threonine <=> Glycine. L-Threonine <=> Glycine + Acetaldehyde (R00751, EC 4.1.2.48). Catalysed by threonine aldolase: E1B22_09800.
* Glycine <=> L-Allothreonine. L-Allothreonine <=> Glycine + Acetaldehyde (R06171, EC 4.1.2.48). Catalysed by threonine aldolase: E1B22_09800.
* L-Threonine => 2-Oxobutanoate. L-Threonine <=> 2-Oxobutanoate + Ammonia (R00996, EC 4.3.1.19). Catalysed by threonine dehydratase: E1B22_03980.
* L-Serine => L-Tryptophan. L-Serine + Indoleglycerol phosphate <=> L-Tryptophan + D-Glyceraldehyde 3-phosphate + H2O (R02722, EC 4.2.1.20). Catalysed by tryptophan synthase alpha chain: E1B22_10890; tryptophan synthase beta chain: trpB (E1B22_10895); tryptophan synthase beta chain: E1B22_00925.
* D-Glycerate => 2-Phospho-D-glycerate. D-Glycerate + ATP <=> 2-Phospho-D-glycerate + ADP (R08572, EC 2.7.1.165). Catalysed by glycerate 2-kinase: E1B22_08125.
* 2-Phospho-D-glycerate <=> 3-Phospho-D-glycerate (R01518, EC 5.4.2.12). Catalysed by 2,3-bisphosphoglycerate-independent phosphoglycerate mutase: E1B22_02955.

Modules complete in this genome
* Threonine biosynthesis, aspartate => homoserine => threonine (M00018)
* Glycine cleavage system (M00621)
